One subsystem of Haecon_GEMv0.1 (haecon-GEM), a genome-scale metabolic model of Haemonchus contortus: 15 reactions and 6 genes.

1. MAR04657, EC 2.3.1.37
   2-amino-3-oxoadipate + H+ → 5-aminolevulinate + CO2  (mitochondria)
   Genes: V3C99_009645
   Evidence: PMID 7592562

2. Cytochrome c apocytochrome-c-lyase, EC 4.4.1.17
   apocytochrome-C + heme → cytochrome-C  (mitochondria)
   Genes: V3C99_010484

3. MAR04768
   6 H+ + uroporphyrin III ⇌ uroporphyrinogen III  (cytosol)
   Evidence: PMID 11281297

4. MAR04769
   6 H+ + uroporphyrin I ⇌ uroporphyrinogen III  (cytosol)
   Evidence: PMID 11281297

5. MAR04770
   coproporphyrin III + 6 H+ ⇌ coproporphyrinogen III  (cytosol)
   Evidence: PMID 11281297

6. MAR04771
   H2O + uroporphyrinogen I ⇌ hydroxymethylbilane  (cytosol)

7. MAR04773
   coproporphyrin I + 6 H+ ⇌ coproporphyrinogen I  (cytosol)
   Evidence: PMID 11281297

8. Protoporphyrinogen Oxidase (Aerobic)
   1.5 O2 + protoporphyrinogen IX → 3 H2O + protoporphyrin  (cytosol)
   Evidence: PMID 21749716

9. Ferrochelatase, Cytosol
   Fe2+ + protoporphyrin → 2 H+ + heme  (cytosol)
   Evidence: PMID 21749716

10. MAR09717
   globin + heme → hemoglobin  (cytosol)

11. MAR20091, EC 2.5.1.-, 2.5.1.141
   farnesyl-PP + H2O + heme → PPi + Fe(II)-heme o  (cytosol)
   Genes: V3C99_012881

12. MAR20090, EC 2.5.1.-, 2.5.1.141
   H2O + heme + farnesyl-PP → PPi + Fe(II)-heme o  (mitochondria)
   Genes: V3C99_012881

13. MAR20092, EC 2.5.1.-, 2.5.1.141
   H2O + farnesyl-PP + heme → PPi + Fe(II)-heme o  (nucleus)
   Genes: V3C99_012881

14. Fe(II):oxygen oxidoreductase, EC 1.16.3.1
   4 Fe2+ + 4 H+ + O2 → 4 Fe3+ + 2 H2O  (extracellular)
   Genes: V3C99_006284 or V3C99_011252
   Evidence: PMID 16405854, 2154449, 9162052, 9722559

15. MAR06395, EC 1.-.-.-
   ascorbate + 2 Fe3+ → dehydroascorbic acid + 2 Fe2+ + 2 H+  (extracellular)
   Genes: V3C99_003056

Genes: V3C99_006284, V3C99_011252, V3C99_009645, V3C99_010484, V3C99_003056, V3C99_012881

Subsystem: Porphyrin metabolism